Organism: Paracoccus aminovorans. Proteins placed by automatic annotation (unreviewed entries).

Sub-pathway: chorismate from D-erythrose 4-phosphate and phosphoenolpyruvate
Step 2 of 7: 3-dehydroquinate synthase (EC 4.2.3.4). Genes: aroB (SAMN04488021_10828, A0A1I2ZC25)
  7-phospho-2-dehydro-3-deoxy-D-arabino-heptonate = 3-dehydroquinate + phosphate [RHEA:21968]
Step 3 of 7: 3-dehydroquinate dehydratase (EC 4.2.1.10). Genes: aroQ (SAMN04488021_12115, A0A1I3BDM9), aroQ (SAMN04488021_12433, A0A1I3BTR1)
  3-dehydroquinate = 3-dehydroshikimate + H2O [RHEA:21096]
Step 4 of 7: shikimate dehydrogenase (NADP(+)) (EC 1.1.1.25). Genes: aroE (SAMN04488021_13638, A0A1I3D7W9)
  shikimate + NADP(+) = 3-dehydroshikimate + NADPH + H(+) [RHEA:17737]
Step 5 of 7: shikimate kinase (EC 2.7.1.71). Genes: aroK (SAMN04488021_10829, A0A1I2ZCZ9)
  shikimate + ATP = 3-phosphoshikimate + ADP + H(+) [RHEA:13121]
Step 6 of 7: 3-phosphoshikimate 1-carboxyvinyltransferase (EC 2.5.1.19). Genes: aroA (SAMN04488021_10134, A0A1I2X275)
  3-phosphoshikimate + phosphoenolpyruvate = 5-O-(1-carboxyvinyl)-3-phosphoshikimate + phosphate [RHEA:21256]
Step 7 of 7: chorismate synthase (EC 4.2.3.5). Genes: aroC (SAMN04488021_10676, A0A1I2YZX7)
  5-O-(1-carboxyvinyl)-3-phosphoshikimate = chorismate + phosphate [RHEA:21020]

Pathway: chorismate biosynthesis (metabolic intermediate biosynthesis) in Paracoccus aminovorans.
